# Chromatin organisation > nucleosome remodeling > INO80 chromatin remodeling complex > component ARP5

Organism: Quercus lobata
Source: MapMan bin assignment (PLAZA 5.0)

Genes assigned to this bin (1):
- ARP5 (actin-related protein 5)

Identifier: 12.4.3.2
Parent bin: Chromatin organisation > nucleosome remodeling > INO80 chromatin remodeling complex
